L-proline degradation into L-glutamate in Luteimonas gilva

Class: Amino-acid degradation. Proteins placed by automatic annotation (unreviewed entries).

Sub-pathway: L-glutamate from L-proline
Step 2 of 2: L-glutamate gamma-semialdehyde dehydrogenase (EC 1.2.1.88); proline dehydrogenase (EC 1.5.5.2). Genes: putA (FCE95_14445, A0A4U5JM51)
  L-glutamate 5-semialdehyde + NAD(+) + H2O = L-glutamate + NADH + 2 H(+) [RHEA:30235]
  L-proline + a quinone = (S)-1-pyrroline-5-carboxylate + a quinol + H(+) [RHEA:23784]
